Lysine biosynthesis in Tabrizicola piscis K13M18

Genome GCF_003940805.1 (Alphaproteobacteria); 11 of 12 orthologous groups present.

- MetL1, Aspartate kinase (COG0527; EC 2.7.2.4): EI545_RS02670 (WP_125324038.1, 418 aa)
  L-aspartate + ATP = 4-phospho-L-aspartate + ADP
- Asd, Aspartate-semialdehyde dehydrogenase (COG0136; EC 1.2.1.11): EI545_RS13670 (WP_125325987.1, 340 aa)
  L-aspartate 4-semialdehyde + phosphate + NADP(+) = 4-phospho-L-aspartate + NADPH + H(+)
- DapA, 4-hydroxy-tetrahydrodipicolinate synthase (COG0329; EC 4.3.3.7): EI545_RS04745 (WP_125324408.1, 320 aa), EI545_RS09010 (WP_125325161.1, 290 aa)
  L-aspartate 4-semialdehyde + pyruvate = (2S,4S)-4-hydroxy-2,3,4,5-tetrahydrodipicolinate + H2O + H(+)
- DapB, 4-hydroxy-tetrahydrodipicolinate reductase (COG0289; EC 1.17.1.8): EI545_RS09295 (WP_125325213.1, 269 aa)
  (1) (S)-2,3,4,5-tetrahydrodipicolinate + NAD(+) + H2O = (2S,4S)-4-hydroxy-2,3,4,5-tetrahydrodipicolinate + NADH + H(+). (2) (S)-2,3,4,5-tetrahydrodipicolinate + NADP(+) + H2O = (2S,4S)-4-hydroxy-2,3,4,5-tetrahydrodipicolinate + NADPH + H(+)
- DapD, Tetrahydrodipicolinate N-succinyltransferase (COG2171; EC 2.3.1.117): EI545_RS13600 (WP_125325973.1, 274 aa)
  (S)-2,3,4,5-tetrahydrodipicolinate + succinyl-CoA + H2O = (S)-2-succinylamino-6-oxoheptanedioate + CoA
- AbgB, N-acetyldiaminopimelate deacetylase (COG1473; EC 3.5.1.47): EI545_RS00045 (WP_125323523.1, 388 aa), EI545_RS00800 (WP_125323696.1, 387 aa), EI545_RS12340 (WP_125325748.1, 381 aa)
  N-acetyl-(2S,6S)-2,6-diaminopimelate + H2O = (2S,6S)-2,6-diaminopimelate + acetate
- DapF, Diaminopimelate epimerase (COG0253; EC 5.1.1.7): EI545_RS11905 (WP_125325677.1, 283 aa)
  (2S,6S)-2,6-diaminopimelate = meso-2,6-diaminopimelate
- LysA, Diaminopimelate decarboxylase (COG0019; EC 4.1.1.20): EI545_RS09625 (WP_125325272.1, 421 aa), EI545_RS18405 (WP_125326814.1, 381 aa)
  meso-2,6-diaminopimelate + H(+) = L-lysine + CO2
- ARO8, 2-aminoadipate aminotransferase (COG1167; EC 2.6.1.39): EI545_RS01925 (WP_125323898.1, 467 aa), EI545_RS15830 (WP_125326362.1, 397 aa), EI545_RS18675 (WP_125326879.1, 481 aa), EI545_RS21105 (WP_125327931.1, 457 aa)
  L-2-aminoadipate + 2-oxoglutarate = 2-oxoadipate + L-glutamate
- LysX, LysW-2-aminoadipate ligase (COG0189; EC 6.3.2.43): EI545_RS13975 (WP_125326040.1, 314 aa)
  [amino-group carrier protein]-C-terminal-L-glutamate + L-2-aminoadipate + ATP = [amino-group carrier protein]-C-terminal-N-(1,4-dicarboxybutan-1-yl)-L-glutamine + ADP + phosphate + H(+)
- Saccharopine reductase, EC 1.5.1.10 (COG1748): EI545_RS09410 (WP_125325235.1, 383 aa)
Not found in this genome: Lys2b (COG3320)
